Path2Models BMID000000140971: Biotin metabolism
Organism: Neurospora crassa (strain ATCC 24698 / 74-OR23-1A / CBS 708.71 / DSM 1257 / FGSC 987)
7 reactions and 6 genes.
The model assigns no subsystems; reactions are grouped by the KEGG pathway of their KEGG reaction, so a group may be only a fragment of its pathway. Arrows are two-way because the pipeline did not curate directions.

1. Biotinyl-5'-AMP:apo-[carboxylase] ligase (AMP-forming) (MNXR48741_i), EC 6.3.4.10, 6.3.4.11, 6.3.4.15, 6.3.4.9
   H(+) + AMP + Holo-[carboxylase] <-> biotinyl-5'-AMP + Apo-[carboxylase]  (intracellular)
   Genes: NCU05516

2. biotin:CoA ligase (AMP-forming) (MNXR934_i), EC 6.2.1.11, 6.3.4.10, 6.3.4.11, 6.3.4.15, 6.3.4.9
   H(+) + ATP + biotin <-> diphosphate(3-) + biotinyl-5'-AMP  (intracellular)
   Genes: NCU05516

3. dethiobiotin:sulfur sulfurtransferase (MNXR59220_i), EC 2.8.1.6
   2 H(+) + dethiobiotin(1-) + 2 S-adenosyl-L-methionine + 2 e(-) + a sulfur acceptor <-> biotin + 2 5'-deoxyadenosine + 2 L-methionine zwitterion  (intracellular)
   Genes: bio-1 [NCU03979]

4. 3-hydroxyglutaryl-[acp]-methyl-ester:NADP+ oxidoreductase (MNXR61368_i), EC 1.1.1.100
   H(+) + NADPH + 3-Ketoglutaryl-[acp] methyl ester <-> NADP(+) + 3-Hydroxyglutaryl-[acp] methyl ester  (intracellular)
   Genes: NCU07964 or tnr-1 [NCU09390] or NCU09473

5. 3-hydroxypimeloyl-[acp]-methyl-ester:NADP+ oxidoreductase (MNXR61372_i), EC 1.1.1.100
   H(+) + NADPH + 3-Ketopimeloyl-[acp] methyl ester <-> NADP(+) + 3-Hydroxypimeloyl-[acp] methyl ester  (intracellular)
   Genes: NCU07964 or tnr-1 [NCU09390] or NCU09473

6. glutaryl-[acp]-methyl-ester:malonyl-[acyl-carrier protein] C-acyltransferase (decarboxylating) (MNXR61371_i), EC 2.3.1.179, 2.3.1.41
   CO(2) + holo-[acyl-carrier protein] + 3-Ketopimeloyl-[acp] methyl ester <-> carboxyacetyl-[acyl-carrier protein] + Glutaryl-[acp] methyl ester  (intracellular)
   Genes: cem-1 [NCU00056]

7. malonyl-[acyl-carrier protein]-methyl-ester:malonyl-[acyl-carrier protein] C-acyltransferase (MNXR61367_i), EC 2.3.1.179, 2.3.1.41
   CO(2) + holo-[acyl-carrier protein] + 3-Ketoglutaryl-[acp] methyl ester <-> carboxyacetyl-[acyl-carrier protein] + Malonyl-[acp] methyl ester  (intracellular)
   Genes: cem-1 [NCU00056]

Genes: NCU05516, bio-1, NCU07964, tnr-1, NCU09473, cem-1